A KEGG organism pathway
Organism: Geobacter metallireducens (Prokaryotes > Bacteria > Thermodesulfobacteriota > Geobacter)
Projected from a reference pathway through KEGG orthologs, so not all of it need apply to this organism.

Reaction sequence 1:
(1) Phosphoenolpyruvate + D-Erythrose 4-phosphate => 2-Dehydro-3-deoxy-D-arabino-heptonate 7-phosphate. Phosphoenolpyruvate + D-Erythrose 4-phosphate + H2O <=> 2-Dehydro-3-deoxy-D-arabino-heptonate 7-phosphate + Orthophosphate (R01826, EC 2.5.1.54). Catalysed by 3-deoxy-7-phosphoheptulonate synthase: aroF (Gmet_2375); 3-deoxy-7-phosphoheptulonate synthase: aroG-1 (Gmet_0024), aroG-2 (Gmet_0346).
(2) 2-Dehydro-3-deoxy-D-arabino-heptonate 7-phosphate => 3-Dehydroquinate. 2-Dehydro-3-deoxy-D-arabino-heptonate 7-phosphate <=> 3-Dehydroquinate + Orthophosphate (R03083, EC 4.2.3.4). Catalysed by 3-dehydroquinate synthase: aroB (Gmet_0978).
(3) 3-Dehydroquinate <=> 3-Dehydroshikimate. 3-Dehydroquinate <=> 3-Dehydroshikimate + H2O (R03084, EC 4.2.1.10). Catalysed by 3-dehydroquinate dehydratase II: aroQ (Gmet_0981).
(4) 3-Dehydroshikimate <=> Shikimate. Shikimate + NADP+ <=> 3-Dehydroshikimate + NADPH + H+ (R02413, EC 1.1.1.25). Catalysed by shikimate dehydrogenase: aroE (Gmet_1392).
(5) Shikimate => Shikimate 3-phosphate. ATP + Shikimate <=> ADP + Shikimate 3-phosphate (R02412, EC 2.7.1.71). Catalysed by shikimate kinase: aroK (Gmet_0977).
(6) Shikimate 3-phosphate <=> 5-O-(1-Carboxyvinyl)-3-phosphoshikimate. Phosphoenolpyruvate + Shikimate 3-phosphate <=> Orthophosphate + 5-O-(1-Carboxyvinyl)-3-phosphoshikimate (R03460, EC 2.5.1.19). Catalysed by 3-phosphoshikimate 1-carboxyvinyltransferase: aroA (Gmet_0864).
(7) 5-O-(1-Carboxyvinyl)-3-phosphoshikimate => Chorismate. 5-O-(1-Carboxyvinyl)-3-phosphoshikimate <=> Chorismate + Orthophosphate (R01714, EC 4.2.3.5). Catalysed by chorismate synthase: aroC (Gmet_0976).

Reaction sequence 2:
(1) Chorismate => Anthranilate. Chorismate + Ammonia <=> Anthranilate + Pyruvate + H2O (R00985, EC 4.1.3.27). Catalysed by anthranilate synthase component I: trpE (Gmet_2497); anthranilate synthase component II: trpG (Gmet_2496). Alternatively: Chorismate + L-Glutamine <=> Anthranilate + Pyruvate + L-Glutamate (R00986, EC 4.1.3.27). Catalysed by anthranilate synthase component I: trpE; anthranilate synthase component II: trpG.
(2) Anthranilate <=> N-(5-Phospho-D-ribosyl)anthranilate. N-(5-Phospho-D-ribosyl)anthranilate + Diphosphate <=> Anthranilate + 5-Phospho-alpha-D-ribose 1-diphosphate (R01073, EC 2.4.2.18). Catalysed by anthranilate phosphoribosyltransferase: trpD (Gmet_2495).
(3) N-(5-Phospho-D-ribosyl)anthranilate <=> 1-(2-Carboxyphenylamino)-1-deoxy-D-ribulose 5-phosphate (R03509, EC 5.3.1.24). Catalysed by phosphoribosylanthranilate isomerase: trpF (Gmet_2492).
(4) 1-(2-Carboxyphenylamino)-1-deoxy-D-ribulose 5-phosphate <=> Indoleglycerol phosphate. 1-(2-Carboxyphenylamino)-1-deoxy-D-ribulose 5-phosphate <=> Indoleglycerol phosphate + CO2 + H2O (R03508, EC 4.1.1.48). Catalysed by indole-3-glycerol phosphate synthase: trpC (Gmet_2494).
(5) Indoleglycerol phosphate <=> L-Tryptophan. L-Serine + Indoleglycerol phosphate <=> L-Tryptophan + D-Glyceraldehyde 3-phosphate + H2O (R02722, EC 4.2.1.20). Catalysed by tryptophan synthase alpha chain: trpA (Gmet_2477); tryptophan synthase beta chain: trpB1 (Gmet_2482); tryptophan synthase beta chain: trpB2 (Gmet_2493).

Reaction sequence 3:
(1) Chorismate <=> Prephenate (R01715, EC 5.4.99.5). Catalysed by chorismate mutase: Gmet_1955; chorismate mutase / prephenate dehydratase: pheA (Gmet_0862).
(2) Prephenate => Phenylpyruvate. Prephenate <=> Phenylpyruvate + H2O + CO2 (R01373, EC 4.2.1.51). Catalysed by chorismate mutase / prephenate dehydratase: pheA.
(3) Phenylpyruvate <=> L-Phenylalanine. L-Phenylalanine + 2-Oxoglutarate <=> Phenylpyruvate + L-Glutamate (R00694, EC 2.6.1.1, 2.6.1.9). Catalysed by histidinol-phosphate aminotransferase: hisC (Gmet_0385); aspartate aminotransferase: Gmet_0732.

Reaction sequence 4:
(1) Chorismate <=> Prephenate. Reaction R01715 (Gmet_1955, pheA), as in step 1 of reaction sequence 3.
(2) Prephenate <=> 3-(4-Hydroxyphenyl)pyruvate. Prephenate + NAD+ <=> 3-(4-Hydroxyphenyl)pyruvate + CO2 + NADH + H+ (R01728, EC 1.3.1.12). Catalysed by prephenate dehydrogenase: tyrA (Gmet_0863).
(3) 3-(4-Hydroxyphenyl)pyruvate <=> L-Tyrosine. L-Tyrosine + 2-Oxoglutarate <=> 3-(4-Hydroxyphenyl)pyruvate + L-Glutamate (R00734, EC 2.6.1.1, 2.6.1.9). Catalysed by histidinol-phosphate aminotransferase: hisC; aspartate aminotransferase: Gmet_0732.

Further reactions:
* L-Arogenate => L-Phenylalanine. L-Arogenate <=> L-Phenylalanine + H2O + CO2 (R00691, EC 4.2.1.51). Catalysed by chorismate mutase / prephenate dehydratase: pheA.
* Indoleglycerol phosphate <=> Indole. Indoleglycerol phosphate <=> Indole + D-Glyceraldehyde 3-phosphate (R02340, EC 4.2.1.20). Catalysed by tryptophan synthase alpha chain: trpA; tryptophan synthase beta chain: trpB1; tryptophan synthase beta chain: trpB2.
* Indole => L-Tryptophan. L-Serine + Indole <=> L-Tryptophan + H2O (R00674, EC 4.2.1.20). Catalysed by tryptophan synthase alpha chain: trpA; tryptophan synthase beta chain: trpB1; tryptophan synthase beta chain: trpB2.

This pathway is Phenylalanine, tyrosine and tryptophan biosynthesis - Geobacter metallireducens.
KEGG pathway gme00400
Class: Metabolism > Amino acid metabolism

Modules complete in this genome:
* Shikimate pathway, phosphoenolpyruvate + erythrose-4P => chorismate (M00022)
* Tryptophan biosynthesis, chorismate => tryptophan (M00023)
